Flagellar assembly - Thermodesulfatator indicus
KEGG pathway tid02040
Organism: Thermodesulfatator indicus (Prokaryotes > Bacteria > Thermodesulfobacteriota > Thermodesulfatator)
Genes are placed on KEGG's reference pathway by orthology. The organism may not use every step.
Class: Cellular Processes > Cell motility

Genes
* Thein_1811: flagellar hook-basal body complex subunit FliE [K02408]
* Thein_1812: flagellar M-ring protein FliF [K02409]
* Thein_1813: flagellar motor switch protein FliG [K02410]
* Thein_1814: Flagellar assembly protein FliH/Type III secretion system HrpE [K02411]
* Thein_1815: ATPase, FliI/YscN family [K02412; EC 7.4.2.8]
* Thein_1816: hypothetical protein [K02413]
* Thein_2099: Flagellar hook-length control protein-like, C-terminal domain protein [K02414]
* Thein_0179: flagellar basal body-associated protein FliL [K02415]
* Thein_0180: flagellar motor switch protein FliM [K02416]
* Thein_0181: flagellar motor switch protein FliN [K02417]
* Thein_0182: flagellar biosynthetic protein FliO [K02418]
* Thein_0183: flagellar biosynthetic protein FliP [K02419]
* Thein_0184: flagellar biosynthetic protein FliQ [K02420]
* Thein_0185: flagellar biosynthetic protein FliR [K02421]
* Thein_0187: flagellar biosynthesis protein FlhA [K02400]
* Thein_0186: flagellar biosynthetic protein FlhB [K02401]
* Thein_0464: flagella basal body P-ring formation protein FlgA [K02386]
* Thein_1809: flagellar basal-body rod protein FlgB [K02387]
* Thein_1810: flagellar basal-body rod protein FlgC [K02388]
* Thein_2098: flagellar hook capping protein [K02389]
* Thein_2096: flagellar hook-basal body protein [K02390]
* Thein_2097: flagellar hook-basal body protein [K02390]
* Thein_0466: flagellar basal-body rod protein FlgF [K02391]
* Thein_0465: flagellar basal-body rod protein FlgG [K02392]
* Thein_0463: flagellar L-ring protein [K02393]
* Thein_0462: flagellar P-ring protein [K02394]
* Thein_0461: Flagellar protein FlgJ [K02395]
* Thein_0458: flagellar hook-associated protein FlgK [K02396]
* Thein_0457: flagellar hook-associated protein 3 [K02397]
* Thein_0451: flagellin domain protein [K02406]
* Thein_0454: flagellar hook-associated 2 domain-containing protein [K02407]
* Thein_0453: flagellar protein FliS [K02422]
* Thein_0312: MotA/TolQ/ExbB proton channel [K02556]
* Thein_0311: OmpA/MotB domain protein [K02557]
* Thein_0688: Anti-sigma-28 factor FlgM family protein [K02398]
* Thein_0816: RNA polymerase, sigma 70 subunit, RpoD subfamily [K03086]
* Thein_0034: RNA polymerase, sigma 70 subunit, RpoD subfamily [K03086]
* Thein_1402: RNA polymerase, sigma 54 subunit, RpoN [K03092]
* Thein_0190: RNA polymerase, sigma 28 subunit, FliA/WhiG [K02405]
